Organism: Candidatus Profftia tarda. Proteins placed by automatic annotation (unreviewed entries).

Member: cysteine desulfurase (EC 2.8.1.7). Genes: iscS (PROFFT_A_06690, A0A8E4EYX0)
  (sulfur carrier)-H + L-cysteine = (sulfur carrier)-SH + L-alanine [RHEA:43892]

Pathway: iron-sulfur cluster biosynthesis (cofactor biosynthesis) in Candidatus Profftia tarda.
